Butanoate metabolism in Pullulanibacillus camelliae

Class: Lipid metabolism. Proteins placed by automatic annotation (unreviewed entries).

Other members. Genes: hbd (GCM10011391_04030, A0A8J2VMC6)
